DTTP biosynthesis in Candidatus Mesenet longicola

Class: Pyrimidine metabolism. Proteins placed by automatic annotation (unreviewed entries).

Member: thymidylate synthase (FAD) (EC 2.1.1.148). Genes: thyX (sL5_04510, A0A8J3HPW8)
  dUMP + (6R)-5,10-methylene-5,6,7,8-tetrahydrofolate + NADPH + H(+) = dTMP + (6S)-5,6,7,8-tetrahydrofolate + NADP(+) [RHEA:29043]
